Carbohydrate-active enzymes of one genome, by CAZy family (locus or protein name [GenBank protein]).
Glycoside Hydrolases (GH) in 42 proteins; GlycosylTransferases (GT) in 44 proteins; Carbohydrate Esterases (CE) in 3 proteins; Carbohydrate-Binding Modules (CBM) in 6 proteins

GH1 (2): F1C58_15480 (fragment) [QNE48160.1]; F1C58_00850 [QNE48284.1]
GH2 (2): F1C58_11640 [QNE47490.1]; F1C58_00780 [QNE45603.1]
GH3 (2): F1C58_00210 [QNE45506.1]; F1C58_13800 (NagZ) [QNE47863.1]
GH4 (2): F1C58_00290 [QNE45521.1]; F1C58_05285 [QNE46380.1]
GH6 (2): F1C58_07655 [QNE46788.1]; F1C58_06155 [QNE46533.1]
GH13 (8): F1C58_01505 [QNE45722.1]; F1C58_07715 (TreS) [QNE46799.1]; F1C58_04975 [QNE48365.1]; F1C58_10405 (TreY) [QNE47268.1]; F1C58_10860 (GlgX) [QNE47348.1]; F1C58_10895 [QNE48479.1]; F1C58_09795 [QNE48463.1]; F1C58_01515 [QNE45724.1]
GH15 (3): F1C58_07410 [QNE46747.1]; F1C58_00575 [QNE45571.1]; F1C58_09300 [QNE47073.1]
GH18 (1): F1C58_06560 [QNE46601.1]
GH26 (1): F1C58_08640 [QNE46961.1]
GH28 (1): F1C58_00795 [QNE45605.1]
GH32 (1): F1C58_04125 [QNE46178.1]
GH36 (1): F1C58_11590 [QNE48489.1]
GH55 (1): F1C58_12045 [QNE48498.1]
GH81 (2): F1C58_08890 [QNE47003.1]; F1C58_06040 (fragment) [QNE46510.1]
GH113 (1): F1C58_00785 [QNE45604.1]
GH114 (1): F1C58_05200 [QNE46364.1]
GH130 (1): F1C58_15375 [QNE48141.1]
GH154 (1): F1C58_16350 [QNE48722.1]
GH176 (1): F1C58_15110 [QNE48094.1]
GHnc (3): F1C58_04225 [QNE46192.1]; F1C58_01475 [QNE45718.1]; F1C58_12605 [QNE47657.1]
GT1 (1): F1C58_01145 [QNE45664.1]
GT2 (16): F1C58_03020 [QNE45984.1]; F1C58_12690 [QNE47670.1]; F1C58_03000 [QNE45981.1]; F1C58_02970 [QNE45975.1]; F1C58_12730 (fragment) [QNE47678.1]; F1C58_03065 [QNE45992.1]; F1C58_08900 [QNE47005.1]; F1C58_06030 [QNE46508.1]; F1C58_04535 [QNE48359.1]; F1C58_01820 [QNE45770.1]; F1C58_08645 [QNE46962.1]; F1C58_03050 [QNE48332.1]; F1C58_07630 [QNE46784.1]; F1C58_04580 [QNE46256.1]; F1C58_02985 [QNE45978.1]; F1C58_07055 [QNE46687.1]
GT4 (14): F1C58_02945 [QNE45970.1]; F1C58_05215 [QNE46367.1]; F1C58_07735 (GlgA) [QNE46803.1]; F1C58_09985 [QNE47192.1]; F1C58_14885 [QNE48055.1]; F1C58_03085 [QNE45996.1]; F1C58_02990 [QNE45979.1]; F1C58_08910 [QNE47006.1]; F1C58_12375 [QNE47617.1]; F1C58_14870 [QNE48053.1]; F1C58_08825 [QNE46991.1]; F1C58_01140 [QNE45663.1]; F1C58_07705 [QNE46797.1]; F1C58_09975 [QNE48466.1]
GT20 (1): F1C58_03400 [QNE48341.1]
GT28 (2): F1C58_00205 [QNE45505.1]; F1C58_06710 [QNE46629.1]
GT35 (1): F1C58_10890 [QNE47354.1]
GT39 (1): F1C58_12810 [QNE47693.1]
GT51 (4): F1C58_07405 [QNE46746.1]; F1C58_00260 [QNE45516.1]; F1C58_02480 [QNE45885.1]; F1C58_02255 [QNE45845.1]
GT119 (2): F1C58_06705 (FtsW) [QNE46628.1]; F1C58_00100 [QNE48264.1]
GTnc (2): F1C58_02535 (fragment) [QNE45896.1]; F1C58_03135 [QNE46004.1]
CE7 (1): F1C58_01620 [QNE45739.1]
CE9 (1): F1C58_13785 (NagA) [QNE47860.1]
CE14 (1): F1C58_12230 (McA) [QNE47591.1]
CBM13 (1): F1C58_10880 [QNE47352.1]
CBM48+GH13 (3): F1C58_10900 (GlgB) [QNE47355.1]; F1C58_10410 (TreZ) [QNE48472.1]; F1C58_10400 (GlgX) [QNE47267.1]
CBM50+CBM50+CBM50+GH184 (1): F1C58_06645 [QNE48397.1]
CBM66+CBM66+CBM66+GH32+CBM66 (1): F1C58_04120 [QNE46177.1]

Together, these records describe Glaciihabitans sp. INWT7.